Phosphatidylserine biosynthesis in Haemonchus contortus

Class: Phospholipid metabolism. Proteins placed by automatic annotation (unreviewed entries).

Member: L-serine-phosphatidylethanolamine phosphatidyltransferase (EC 2.7.8.29). Genes: A0A7I4YPH1
  a 1,2-diacyl-sn-glycero-3-phosphoethanolamine + L-serine = a 1,2-diacyl-sn-glycero-3-phospho-L-serine + ethanolamine [RHEA:27606]
